A KEGG organism pathway
Organism: Bifidobacterium scardovii (Prokaryotes > Bacteria > Actinomycetota > Bifidobacterium)
Derived from the reference map by orthology, which does not show that the pathway is active here.

Reaction sequence 1
1. Oxaloacetate + Acetyl-CoA <=> Citrate. Citrate + CoA <=> Acetyl-CoA + H2O + Oxaloacetate (R00351, EC 2.3.3.1). Catalysed by citrate synthase: BBSC_0669.
2. Citrate <=> Isocitrate. Citrate <=> cis-Aconitate + H2O (R01325, EC 4.2.1.3). Catalysed by aconitate hydratase: BBSC_1727. Then: Isocitrate <=> cis-Aconitate + H2O (R01900, EC 4.2.1.3). Catalysed by aconitate hydratase: BBSC_1727. Alternatively: Citrate <=> Isocitrate (R01324, EC 4.2.1.3). Catalysed by aconitate hydratase: BBSC_1727.
3. Isocitrate => 2-Oxoglutarate. Isocitrate + NADP+ <=> Oxalosuccinate + NADPH + H+ (R01899, EC 1.1.1.42). Catalysed by isocitrate dehydrogenase: BBSC_1537. Then: Oxalosuccinate <=> 2-Oxoglutarate + CO2 (R00268, EC 1.1.1.42). Catalysed by isocitrate dehydrogenase: BBSC_1537. Alternatively: Isocitrate + NADP+ <=> 2-Oxoglutarate + CO2 + NADPH + H+ (R00267, EC 1.1.1.42). Catalysed by isocitrate dehydrogenase: BBSC_1537.

Reaction sequence 2 (genes listed for only part of it)
1. Acetyl-CoA + Oxaloacetate <=> Citrate. Reaction R00351 (BBSC_0669), as in step 1 of reaction sequence 1.
2. Citrate <=> Isocitrate. Reaction R01325 (BBSC_1727), as in step 2 of reaction sequence 1. Then: Reaction R01900 (BBSC_1727), as in step 2 of reaction sequence 1. Alternatively: Reaction R01324 (BBSC_1727), as in step 2 of reaction sequence 1.
3. Isocitrate => 2-Oxoglutarate. Reaction R01899 (BBSC_1537), as in step 3 of reaction sequence 1. Then: Reaction R00268 (BBSC_1537), as in step 3 of reaction sequence 1. Alternatively: Reaction R00267 (BBSC_1537), as in step 3 of reaction sequence 1.
4. 2-Oxoglutarate + Enzyme N6-(lipoyl)lysine => [Dihydrolipoyllysine-residue succinyltransferase] S-succinyldihydrolipoyllysine. Reaction R00621 then R03316 or R01700. No gene is listed for this step.
5. [Dihydrolipoyllysine-residue succinyltransferase] S-succinyldihydrolipoyllysine <=> Succinyl-CoA + Enzyme N6-(dihydrolipoyl)lysine. Reaction R02570. No gene is listed for this step.
6. Enzyme N6-(dihydrolipoyl)lysine <=> Enzyme N6-(lipoyl)lysine. Enzyme N6-(dihydrolipoyl)lysine + NAD+ <=> Enzyme N6-(lipoyl)lysine + NADH + H+ (R07618, EC 1.8.1.4). Catalysed by dihydrolipoyl dehydrogenase: BBSC_1074.
7. Succinyl-CoA <=> Succinate. ATP + Succinate + CoA <=> ADP + Orthophosphate + Succinyl-CoA (R00405, EC 6.2.1.5). Catalysed by succinyl-CoA synthetase alpha subunit: BBSC_1446; succinyl-CoA synthetase beta subunit: BBSC_1447.
8. Succinate <=> Fumarate. Quinone + Succinate <=> Hydroquinone + Fumarate (R02164, EC 1.3.5.1). Catalysed by succinate dehydrogenase flavoprotein subunit: BBSC_1639; succinate dehydrogenase iron-sulfur subunit: BBSC_1640.
9. Fumarate <=> (S)-Malate. Reaction R01082. No gene is listed for this step.
10. (S)-Malate => Oxaloacetate. Reaction R00342 or R00361. No gene is listed for this step.

This pathway is Citrate cycle (TCA cycle) - Bifidobacterium scardovii.
KEGG pathway bsca00020
Class: Metabolism > Carbohydrate metabolism

The citrate cycle (TCA cycle, Krebs cycle) is an important aerobic pathway for the final steps of the oxidation of carbohydrates and fatty acids. The cycle starts with acetyl-CoA, the activated form of acetate, derived from glycolysis and pyruvate oxidation for carbohydrates and from beta oxidation of fatty acids. The two-carbon acetyl group in acetyl-CoA is transferred to the four-carbon compound of oxaloacetate to form the six-carbon compound of citrate. In a series of reactions two carbons in citrate are oxidized to CO2 and the reaction pathway supplies NADH for use in the oxidative phosphorylation and other metabolic processes. The pathway also supplies important precursor metabolites including 2-oxoglutarate. At the end of the cycle the remaining four-carbon part is transformed back to oxaloacetate. According to the genome sequence data, many organisms seem to lack genes for the full cycle, but contain genes for specific segments.

Modules complete in this genome
Citrate cycle, first carbon oxidation, oxaloacetate => 2-oxoglutarate (M00010)
